Organism: Sesamum indicum
Source: PlantRegMap
Method: promoter motif matches that lie in conserved elements or pass the FunTFBS conservation filter

Targets with a functional binding site (FunTFBS) (1):
TRNAR-UCU

Targets with a motif in a conserved element (26):
LOC105156655, LOC105157225, LOC105157926, LOC105157927, LOC105160124, LOC105160872, LOC105160949, LOC105161091, LOC105164077, LOC105164141, LOC105168330, LOC105168923, LOC105170050, LOC105170841, LOC105172392, LOC105172959, LOC105174390, LOC105174665, LOC105174983, LOC105174998, LOC105176188, LOC105176486, LOC105176533, LOC105177007, rps19,
tRNA-Gly

Regulon: LOC105172304 targets
